# D-Amino acid metabolism - Tessaracoccus palaemonis
KEGG pathway tej00470
Organism: Tessaracoccus palaemonis (Prokaryotes > Bacteria > Actinomycetota > Tessaracoccus)
Genes are placed on KEGG's reference pathway by orthology. The organism may not use every step.
Only part of this genome's gene assignments is listed here.
Class: Metabolism > Metabolism of other amino acids

Reactions:
* L-Alanine <=> D-Alanine (R00401, EC 5.1.1.1). Catalysed by alanine racemase: alr (KDB89_01090).
* D-Alanine => D-Alanyl-D-alanine. ATP + 2 D-Alanine <=> ADP + Orthophosphate + D-Alanyl-D-alanine (R01150, EC 6.3.2.4). Catalysed by D-alanine-D-alanine ligase: KDB89_05645, KDB89_14445.
* D-Glutamine => D-Glutamate. D-Glutamine + H2O <=> D-Glutamate + Ammonia (R01579, EC 3.5.1.2). Catalysed by phosphoribosylformylglycinamidine synthase subunit PurQ / glutaminase: purQ (KDB89_11215).
* D-Glutamate => UDP-N-acetylmuramoyl-L-alanyl-D-glutamate. ATP + UDP-N-acetylmuramoyl-L-alanine + D-Glutamate <=> ADP + Orthophosphate + UDP-N-acetylmuramoyl-L-alanyl-D-glutamate (R02783, EC 6.3.2.9). Catalysed by UDP-N-acetylmuramoylalanine--D-glutamate ligase: murD (KDB89_09515).
* L-Glutamate <=> D-Glutamate (R00260, EC 5.1.1.3). Catalysed by glutamate racemase: murI (KDB89_04330).
* LL-2,6-Diaminoheptanedioate <=> meso-2,6-Diaminoheptanedioate (R02735, EC 5.1.1.7). Catalysed by diaminopimelate epimerase: dapF (KDB89_05720).
* meso-2,6-Diaminoheptanedioate => L-Lysine. meso-2,6-Diaminoheptanedioate <=> L-Lysine + CO2 (R00451, EC 4.1.1.20). Catalysed by diaminopimelate decarboxylase: lysA (KDB89_06285).
